Molybdopterin biosynthesis in Caldivirga maquilingensis IC-167

Class: Cofactor biosynthesis. Proteins placed by automatic annotation (unreviewed entries).

Member: GTP 3',8-cyclase (EC 4.1.99.22). Genes: moaA (Cmaq_1669, A8MAB5)
  GTP + AH2 + S-adenosyl-L-methionine = (8S)-3',8-cyclo-7,8-dihydroguanosine 5'-triphosphate + 5'-deoxyadenosine + L-methionine + A + H(+) [RHEA:49576]
Other members. Genes: Cmaq_0083 (A8M9Q6), Cmaq_0106 (A8MA28), Cmaq_0727 (A8MCQ7), Cmaq_1164 (A8MDY5)
